Glyoxylate cycle in Vreelandella zhuhanensis

Class: Carbohydrate metabolism. Proteins placed by automatic annotation (unreviewed entries).

Sub-pathway: (S)-malate from isocitrate
Step 2 of 2: malate synthase (EC 2.3.3.9). Genes: glcB (GPM19_07415, A0A7X3H013)
  glyoxylate + acetyl-CoA + H2O = (S)-malate + CoA + H(+) [RHEA:18181]
